Coenzyme F420 biosynthesis in Nocardioides guangzhouensis

Class: Cofactor biosynthesis. Proteins placed by automatic annotation (unreviewed entries).

Member: phosphoenolpyruvate guanylyltransferase (EC 2.7.7.105). Genes: cofC (EKO23_15425, A0A4Q4Z9U8)
  phosphoenolpyruvate + GTP + H(+) = enolpyruvoyl-2-diphospho-5'-guanosine + diphosphate [RHEA:30519]
